L-lysine degradation via saccharopine pathway in Bacillus taeanensis

Class: Amino-acid degradation. Proteins placed by automatic annotation (unreviewed entries).

Sub-pathway: glutaryl-CoA from L-lysine
Step 6 of 6: dihydrolipoyllysine-residue succinyltransferase (EC 2.3.1.61). Genes: DS031_23270 (A0A366XMZ0), DS031_23215 (A0A366XNG7), DS031_20835 (A0A366XUU0), DS031_04145 (A0A366XX15)
  N(6)-[(R)-dihydrolipoyl]-L-lysyl-[protein] + succinyl-CoA = N(6)-[(R)-S(8)-succinyldihydrolipoyl]-L-lysyl-[protein] + CoA [RHEA:15213]
